Organism: Physcomitrium patens
Source: MapMan bin assignment (MapMan store resource 542)

Genes assigned to this bin (1):
- pp3c26_11820v3.1

MapMan bin: Amino acid metabolism > amino acid degradation > lysine > D-2-hydroxyglutarate dehydrogenase
Identifier: 4.6.4.4
Parent bin: Amino acid metabolism > amino acid degradation > lysine
